Organism: Humulus lupulus

Inferred computationally, by protein orthology, from the curated rice pathway; names of forms and residue numbers follow that pathway's proteins.

Steps, following the curated links (steps without a link are placed after those that make their inputs):

1. malate + NAD+ <=> oxaloacetate + NADH + H+
MAL + NAD+ -> OA + NADH + H+
Location: mitochondrial matrix
Enzyme or catalyst: HUMLU_hap_001838F_011.g1.t1, L-malate dehydrogenase (NAD+) activity (EC 1.1.1.37)
Where:
  MAL = (S)-malate(2-)
  OA = oxaloacetate(2-)
Followed by: step 2

2. oxaloacetate + acetyl-CoA + H2O => citrate + CoA-SH
OA + Ac-CoA + H2O -> CIT + CoA-SH
Location: mitochondrial matrix
Enzyme or catalyst: Homologues of citrate synthase (LOC_OS02G10070.1), obsolete citrate (Si)-synthase activity (EC 2.3.3.1)
Where:
  Ac-CoA = acetyl-CoA(4-)
  CIT = citrate(3-)
  CoA-SH = coenzyme A(4-)
  Homologues of citrate synthase (LOC_OS02G10070.1) = any of HUMLU_hap_007103F.g1.t4, HUMLU_hap_003485F.g12.t2
Follows, from another pathway: pyruvate + CoA-SH + NAD+ => acetyl-CoA + CO2 + NADH + H+
Followed by: step 3

3. citrate <=> isocitrate
CIT -> ISCIT
Location: mitochondrial matrix
Enzyme or catalyst: HUMLU_hap_001370F_006.g1.t6, aconitate hydratase activity (EC 4.2.1.3)
Where:
  ISCIT = D-threo-isocitrate(3-)
Followed by: step 4

4. isocitrate + NAD+ => 2-oxoglutarate + CO2 + NADH + H+
ISCIT + NAD+ -> 2OG + CO2 + NADH + H+
Location: mitochondrial matrix
Enzyme or catalyst: IDH (NAD) complex, isocitrate dehydrogenase (NAD+) activity (EC 1.1.1.41)
Where:
  2OG = 2-oxoglutarate(2-)
  IDH (NAD) complex = complex of Ghost homologue of Isocitrate dehydrogenase (NAD) regulatory subunit, HUMLU_hap_003213F.g21.t4
Followed by: step 5

5. 2-oxoglutarate + coA-SH + NAD+ => succinyl-CoA + CO2 + NADH + H+
2OG + CoA-SH + NAD+ -> SUCC-CoA + CO2 + NADH + H+
Location: mitochondrial matrix
Enzyme or catalyst: OGDH complex, obsolete oxoglutarate dehydrogenase (NAD+) activity (EC 1.2.1.105)
Where:
  SUCC-CoA = succinyl-CoA(5-)
  OGDH complex = complex of HUMLU_hap_008426F.g1.t1, Homologues of 2-oxoglutarate dehydrogenase E2 component putative, LPDE3
  Homologues of 2-oxoglutarate dehydrogenase E2 component putative = any of HUMLU_hap_001522F_002.g1.t1, HUMLU_hap_001522F_001.g2.t2
  LPDE3 = any of LPDE3-1 (LOC_OS01G22520.1) (HUMLU_hap_000063F_016.g12.t2), LPDE3-2 (LOC_OS05G06750.1) (HUMLU_hap_000063F_016.g12.t2)
Followed by: step 6

6. succinyl-CoA + ADP + orthophosphate => succinate + ATP + CoA-SH
SUCC-CoA + ADP + Pi -> SUCCA + ATP + CoA-SH
Location: mitochondrial matrix
Enzyme or catalyst: SCS dimer, succinate-CoA ligase (ADP-forming) activity (EC 6.2.1.5)
Where:
  SUCCA = succinate(2-)
  SCS dimer = complex of HUMLU_hap_001511F.g15.t1, Ghost homologue of SCS beta (LOC_OS02G40830.1)
Followed by: step 7

7. succinate + ubiquinone => fumarate + ubiquinol
SUCCA [mitochondrial matrix] + CoQ [mitochondrial inner membrane] -> FUMA [mitochondrial matrix] + QH2 [mitochondrial inner membrane]
Enzyme or catalyst: SDH complex [mitochondrial inner membrane], succinate dehydrogenase (quinone) activity (EC 1.3.5.1)
Where:
  CoQ = coenzyme Q10
  FUMA = fumarate(2-)
  QH2 = ubiquinol
  SDH complex = complex of HUMLU_hap_002075F_009.g1.t6, HUMLU_hap_001713F_001.g3.t1, Ghost homologue of SDH3 subunits, Ghost homologue of SDH4 (LOC_Os01g70980)

8. MAL [mitochondrial matrix]->PYR [mitochondrial matrix]
MAL + NAD+ -> PYR + NADH + H+ + CO2
Location: mitochondrial matrix
Enzyme or catalyst: Homologues of Malate dehydrogenase (decarboxylating) (LOC_Os10g35960), malate dehydrogenase (decarboxylating) (NAD+) activity (EC 1.1.1.39)
Where:
  PYR = pyruvate
  Homologues of Malate dehydrogenase (decarboxylating) (LOC_Os10g35960) = any of HUMLU_hap_002335F_001.g1.t1, HUMLU_hap_011106F.g3.t2

Genes (14): HUMLU_hap_000063F_016.g12.t2, HUMLU_hap_001370F_006.g1.t6, HUMLU_hap_001511F.g15.t1, HUMLU_hap_001522F_001.g2.t2, HUMLU_hap_001522F_002.g1.t1, HUMLU_hap_001713F_001.g3.t1, HUMLU_hap_001838F_011.g1.t1, HUMLU_hap_002075F_009.g1.t6, HUMLU_hap_002335F_001.g1.t1, HUMLU_hap_003213F.g21.t4, HUMLU_hap_003485F.g12.t2, HUMLU_hap_007103F.g1.t4, HUMLU_hap_008426F.g1.t1, HUMLU_hap_011106F.g3.t2

Pathway: TCA cycle (plant)
Plant Reactome R-HLH-1119533; GO: tricarboxylic acid cycle (GO:0006099)

Parent pathway: Generation of precursor metabolites and energy